Organism: Actinopolyspora mzabensis. Proteins placed by automatic annotation (unreviewed entries).

Other members. Genes: SAMN04487820_106235 (A0A1G9AT01)

Pathway: glycosylphosphatidylinositol-anchor biosynthesis (glycolipid biosynthesis) in Actinopolyspora mzabensis.
